S phase

Organism: Amborella trichopoda
Source: Plant Reactome R-ATR-9675781; GO: mitotic S phase (GO:0000084)

Inferred computationally, by protein orthology, from the curated rice pathway; names of forms and residue numbers follow that pathway's proteins.

Part of: Mitosis
Child pathways:
- Synthesis of DNA

Genes (sub-pathways included) (31): AMTR_s00004p00160120, AMTR_s00040p00177210, CDC45, DPB2, EMB1968, EMB2775, EMB2813, ICU2, LOC18422643, LOC18428563, LOC18431337, LOC18436873, LOC18437798, LOC18441362, LOC18445106, LOC18446530, LOC18447101, MCM2, MCM3, MCM4, MCM5, MCM6, POLA2, POLD2, POLD3, POLD4, PRL, PSF1, PSF2, RFC2, SLD5